Pathway: Protein export - Halobacillus halophilus
KEGG pathway hhd03060
Organism: Halobacillus halophilus (Prokaryotes > Bacteria > Bacilli > Halobacillus)
Derived from the reference map by orthology, which does not show that the pathway is active here.
Class: Genetic Information Processing > Folding, sorting and degradation

The protein export is the active transport of proteins from the cytoplasm to the exterior of the cell, or to the periplasmic compartment in Gram-negative bacteria. The sec dependent pathway is the general protein export system that transports newly synthesized proteins into or across the cell membrane. The translocation channel is formed from a conserved trimeric membrane protein complex, called the Sec61/SecY complex. The twin-arginine translocation (Tat) pathway is another protein transport system that transports folded proteins in bacteria, archaea, and chloroplasts. Many Tat systems comprise three functionally different membrane proteins, TatA, TatB, and TatC, but TatA and TatE seem to have overlapping functions, with TatA having by far the more important role.

## Genes
* secY (HBHAL_1150): preprotein translocase subunit SecY [K03076]
* HBHAL_1115: hypothetical protein [K03073]
* secG (HBHAL_3992): preprotein translocase subunit SecG [K03075]
* HBHAL_3635: protein-export membrane protein SecDF [K12257]
* yajC (HBHAL_3640): preprotein translocase subunit YajC [K03210]
* yidC (HBHAL_2099): membrane protein insertase YidC [K03217]
* HBHAL_5171: OxaA-like protein precursor [K03217]
* secA1 (HBHAL_4072): preprotein translocase subunit SecA [K03070; EC 7.4.2.8]
* secA2 (HBHAL_4442): preprotein translocase subunit SecA [K03070; EC 7.4.2.8]
* ffh (HBHAL_3009): signal recognition particle protein [K03106; EC 3.6.5.4]
* HBHAL_SRPRNA: SRP RNA [K01983]
* ftsY (HBHAL_3007): signal recognition particle-docking protein FtsY [K03110]
* HBHAL_4122: anion-transporting ATPase family protein (probable substrate arsenate) [K01551; EC 7.3.2.7, 7.3.-.-]
* tatA1 (HBHAL_3218): sec-independent protein translocase protein TatA [K03116]
* tatA2 (HBHAL_3219): sec-independent protein translocase protein TatA [K03116]
* tatC (HBHAL_3217): sec-independent protein translocase protein TatC [K03118]
* sipT3 (HBHAL_2244): signal peptidase I [K03100; EC 3.4.21.89]
* sipT1 (HBHAL_2772): signal peptidase I [K03100; EC 3.4.21.89]
* sipT2 (HBHAL_3016): signal peptidase I [K03100; EC 3.4.21.89]
* lspA (HBHAL_2892): lipoprotein signal peptidase [K03101; EC 3.4.23.36]
* sipW (HBHAL_1946): signal peptidase I [K13280; EC 3.4.21.89]
* HBHAL_1990: hypothetical protein [K13280; EC 3.4.21.89]
